Organism: Ceratophyllum demersum
Source: MapMan bin assignment (PLAZA 5.0)

Genes assigned to this bin (2):
- CDE05G1212
- CDE11G0835

MapMan bin: Solute transport > primary active transport > V-type ATPase complex > membrane V0 subcomplex > subunit e
Identifier: 24.1.1.1.4
Parent bin: Solute transport > primary active transport > V-type ATPase complex > membrane V0 subcomplex
